Pathway: ribose 5-phosphate isomerase deficiency pathway
Species: Rattus rattus
Database: Rat Genome Database Pathway Ontology annotations
Description: A disorder due to alteration in the pentose phosphate metabolic pathway.
Identifier: PW:0001704
Parent terms: is a inborn error of carbohydrate metabolism pathway
Evidence codes: ISO sequence orthology

Genes annotated directly: ISO from SMPDB (15):
Dera, Fbp1, G6pd, Gpi, LOC116891505, Pfkl, Pgd, Pgls, Pgm1, Prps1l1, Rbks, Rpe, Rpia, Taldo1, Tkt
